Butanoate metabolism in Microbacterium testaceum StLB037
Subsystem of EMBL GEMs Microbacterium testaceum StLB037, a genome-scale metabolic model of Microbacterium testaceum StLB037. It holds 4 reactions and 3 genes.
The model file names no subsystems; reactions are grouped by the subsystem or pathway that their identifiers have in BiGG, VMH, KEGG or MetaCyc, so a group may be only a fragment of its pathway.

- NAD+ + R R 2 3 Butanediol <=> H+ + NADH + R Acetoin in the cytosol. R R  butanediol dehydrogenase (EC 1.1.1.4), encoded by WP_013585657.1.
- NAD+ + R Acetoin => H+ + NADH + Diacetyl in the cytosol. Acetoin dehydrogenase (EC 1.1.1.303), encoded by WP_013585275.1.
- NADP+ + R Acetoin => H+ + NADPH + Diacetyl in the cytosol. Acetoin dehydrogenase, encoded by WP_013585275.1.
- CO2 + H2O <=> H+ + Bicarbonate in the cytosol. HCO3 equilibration reaction (EC 4.2.1.1), encoded by WP_043361510.1 (can also be spontaneous).